A KEGG organism pathway
Organism: Antechinus flavipes (yellow-footed antechinus) (Eukaryotes > Animals > Mammals > other Metatheria)
The steps and any description are KEGG's general ones. This genome's genes are matched to them by orthology.

Interactions and regulation (reference wiring, genes placed by orthology):
- Key: -> activation, -| inhibition, => induced expression, =| repressed expression, --- binding, -+- dissociation, ..> indirect effect, -/- lost interaction, ... state change.
- MAP2K5 -> MAPK7 (phosphorylation)
- MAPK7 => PTGS2; MEF2C; JUN; CCND1; FOS; ELK1
- OXTR -> 127541331 [GNAQ]; GNAS; GNAI1 group (GNAI1, GNAI2, GNAI3, GNAO1); CACNA1C group (CACNA1C, CACNA1D, CACNA1F, CACNA1S, CACNB1, CACNB2, CACNB4, CACNA2D1, CACNA2D2, CACNA2D3, CACNA2D4, CACNG1, CACNG2, CACNG3, CACNG4, CACNG6, CACNG7, CACNG8)
- OXTR -> RHOA/127541249 [RHOA]/127549354 [RHOA] (indirect effect)
- 127541331 [GNAQ] -> HRAS group (HRAS, KRAS, NRAS, 127537819 [KRAS], 127537860 [KRAS], 127538037 [KRAS], 127538119 [KRAS], 127538128 [KRAS], 127538787 [KRAS], 127538953 [KRAS], 127539191 [KRAS], 127539349 [KRAS], 127539435 [KRAS], 127539441 [KRAS], 127541495 [KRAS], 127564364 [KRAS], 127564665 [KRAS], 127564858 [KRAS], 127564890 [KRAS], 127564892 [KRAS], 127538788 [NRAS], 127538790 [NRAS], 127538791 [NRAS], 127538792 [NRAS], 127538794 [NRAS], 127541494 [NRAS]); PLCB3 group (PLCB3, PLCB4, PLCB1, PLCB2)
- 127541331 [GNAQ] -| KCNJ2/KCNJ14/127563301 [KCNJ12_18]
- HRAS group -> RAF1
- RAF1 -> MAP2K1/MAP2K2 (phosphorylation)
- MAP2K1/MAP2K2 -> MAPK1/MAPK3 (phosphorylation)
- MAPK1/MAPK3 -> PLA2G4B group (PLA2G4B, PLA2G4D, PLA2G4E, PLA2G4F, PLA2G4C, PLA2G4A) (phosphorylation)
- MAPK1/MAPK3 => PTGS2; MEF2C; JUN; CCND1; FOS; ELK1
- PLA2G4B group -> Arachidonate
- PLCB3 group -> Diacylglycerol; D-myo-Inositol 1,4,5-trisphosphate
- D-myo-Inositol 1,4,5-trisphosphate -> ITPR1/ITPR2/ITPR3
- Diacylglycerol -> PRKCA/PRKCB/PRKCG
- PRKCA/PRKCB/PRKCG -> CD38; EEF2K
- PRKCA/PRKCB/PRKCG -> RAF1 (phosphorylation)
- CD38 -> Cyclic ADP-ribose
- Cyclic ADP-ribose -> TRPM2; RYR1/RYR2/RYR3
- EEF2K -| EEF2 (phosphorylation)
- RHOA/127541249 [RHOA]/127549354 [RHOA] -> ROCK1/ROCK2
- ROCK1/ROCK2 -| PPP1CA group (PPP1CA, PPP1CC, PPP1CB, PPP1R12A, PPP1R12B, PPP1R12C) (phosphorylation)
- PPP1CA group -> MYL6B/MYL6/MYL9 (dephosphorylation)
- GNAI1 group -> KCNJ3 group (KCNJ3, KCNJ6, KCNJ9, KCNJ5)
- GNAI1 group -| ADCY1 group (ADCY1, ADCY2, ADCY3, ADCY4, ADCY5, ADCY6, ADCY7, ADCY8, ADCY9)
- GNAI1 group -> PLCB3 group; PIK3CG/PIK3R5; SRC (indirect effect)
- ADCY1 group -> 3',5'-Cyclic AMP
- 3',5'-Cyclic AMP -> PRKACA group (PRKACA, PRKACB, 127543087 [PKA], 127548938 [PKA])
- PIK3CG/PIK3R5 -> EGFR (indirect effect)
- EGFR -> MAPK1/MAPK3 (indirect effect)
- MAPK1/MAPK3 => CDKN1A
- PLCB3 group -> EGFR (indirect effect)
- SRC -> EGFR (indirect effect)
- GNAS -> ADCY1 group
- Calcium cation -> PRKCA/PRKCB/PRKCG; CALM2 group (CALM2, CALM1, CALML4, CALML6, CALM3, 127564795 [CALM])
- CALM2 group -> PPP3CA group (PPP3CA, PPP3CC, PPP3CB, PPP3R1); CAMKK2; CAMK1D group (CAMK1D, CAMK1, CAMK1G, CAMK2D, CAMK2B, CAMK2A, CAMK2G, CAMK4); MYLK4 group (MYLK4, MYLK2, MYLK3, MYLK)
- PPP3CA group -> NFATC1 group (NFATC1, NFATC2, NFATC3, NFATC4) (dephosphorylation)
- NFATC1 group => PTGS2; RGS2; RCAN1
- CAMK1D group -> NOS3
- NOS3 -> Nitric oxide
- Nitric oxide -> GUCY1B1
- GUCY1B1 -> 3',5'-Cyclic GMP
- CAMKK2 -> PRKAA1 group (PRKAA1, PRKAA2, PRKAB1, PRKAB2, PRKAG1, PRKAG3, PRKAG2)
- MYLK4 group -> MYL6B/MYL6/MYL9 (phosphorylation)
- NPPA -> NPR1/NPR2
- NPR1/NPR2 -> 3',5'-Cyclic GMP
- ACTG1 group (ACTG1, ACTB, 127540814 [ACTB_G1], 127542395 [ACTB_G1], 127547611 [ACTB_G1], 127551984 [ACTB_G1]) --- MYL6B/MYL6/MYL9

Genes:
- MYLK4 (127544245): myosin light chain kinase family member 4 isoform X1 [K00907; EC 2.7.11.18]
- MYLK2 (127550441): myosin light chain kinase 2, skeletal/cardiac muscle isoform X1 [K00907; EC 2.7.11.18]
- MYLK3 (127550671): LOW QUALITY PROTEIN: myosin light chain kinase 3 [K00907; EC 2.7.11.18]
- MYLK (127554153): myosin light chain kinase, smooth muscle isoform X1 [K00907; EC 2.7.11.18]
- CD38 (127541917): ADP-ribosyl cyclase\/cyclic ADP-ribose hydrolase 1 [K01242; EC 3.2.2.6, 2.4.99.20]
- CALM2 (127548058): calmodulin-2 [K02183]
- CALM1 (127549410): calmodulin-1 [K02183]
- CALML4 (127551228): calmodulin-like protein 4 isoform X1 [K02183]
- CALML6 (127555994): calmodulin-like protein 6 [K02183]
- CALM3 (127556283): calmodulin-3 [K02183]
- 127564795: calmodulin-A-like [K02183]
- PRKCA (127560569): protein kinase C alpha type [K02677; EC 2.7.11.13]
- HRAS (127540068): GTPase HRas [K02833]
- EEF2 (127544955): elongation factor 2 [K03234]
- OXTR (127551577): oxytocin receptor [K04229]
- 127543087: cAMP-dependent protein kinase catalytic subunit alpha [K04345; EC 2.7.11.11]
- PRKACA (127544835): cAMP-dependent protein kinase catalytic subunit alpha [K04345; EC 2.7.11.11]
- 127548938: cAMP-dependent protein kinase catalytic subunit alpha-like [K04345; EC 2.7.11.11]
- PRKACB (127563015): cAMP-dependent protein kinase catalytic subunit beta isoform X1 [K04345; EC 2.7.11.11]
- PPP3CA (127540919): protein phosphatase 3 catalytic subunit alpha isoform X1 [K04348; EC 3.1.3.16]
- PPP3CC (127548327): serine/threonine-protein phosphatase 2B catalytic subunit gamma isoform isoform X1 [K04348; EC 3.1.3.16]
- PPP3CB (127551919): serine/threonine-protein phosphatase 2B catalytic subunit beta isoform isoform X1 [K04348; EC 3.1.3.16]
- EGFR (127553324): epidermal growth factor receptor [K04361; EC 2.7.10.1]
- RAF1 (127552087): RAF proto-oncogene serine/threonine-protein kinase isoform X1 [K04366; EC 2.7.11.1]
- MAP2K1 (127551242): dual specificity mitogen-activated protein kinase kinase 1 [K04368; EC 2.7.12.2]
- MAP2K2 (127544950): dual specificity mitogen-activated protein kinase kinase 2 [K04369; EC 2.7.12.2]
- MAPK1 (127545795): mitogen-activated protein kinase 1 isoform X1 [K04371; EC 2.7.11.24]
- MAPK3 (127556083): mitogen-activated protein kinase 3 [K04371; EC 2.7.11.24]
- ELK1 (127542929): ETS domain-containing protein Elk-1 isoform X1 [K04375]
- FOS (127549484): protein c-Fos [K04379]
- NFATC1 (127544078): nuclear factor of activated T-cells, cytoplasmic 1 isoform X1 [K04446]
- JUN (127563247): transcription factor Jun [K04448]
- MEF2C (127559499): myocyte-specific enhancer factor 2C isoform X1 [K04454]
- MAP2K5 (127551231): dual specificity mitogen-activated protein kinase kinase 5 isoform X1 [K04463; EC 2.7.12.2]
- MAPK7 (127561302): mitogen-activated protein kinase 7 isoform X1 [K04464; EC 2.7.11.24]
- CCND1 (127539835): G1/S-specific cyclin-D1 [K04503]
- 127541249: transforming protein RhoA-like isoform X1 [K04513]
- 127549354: transforming protein RhoA-like [K04513]
- RHOA (127554850): transforming protein RhoA [K04513]
- ROCK1 (127543967): rho-associated protein kinase 1 isoform X1 [K04514; EC 2.7.11.39]
- CAMK2D (127540938): calcium/calmodulin-dependent protein kinase type II subunit delta isoform X1 [K04515; EC 2.7.11.17]
- CAMK2B (127548830): calcium/calmodulin-dependent protein kinase type II subunit beta isoform X1 [K04515; EC 2.7.11.17]
- CAMK2A (127550086): calcium/calmodulin-dependent protein kinase type II subunit alpha isoform X1 [K04515; EC 2.7.11.17]
- CAMK2G (127551909): calcium/calmodulin-dependent protein kinase type II subunit gamma isoform X1 [K04515; EC 2.7.11.17]
- GNAO1 (127550729): guanine nucleotide-binding protein G(o) subunit alpha [K04534]
- GNAI1 (127538251): guanine nucleotide-binding protein G(i) subunit alpha [K04630]
- GNAI2 (127554531): guanine nucleotide-binding protein G(i) subunit alpha [K04630]
- GNAI3 (127559382): guanine nucleotide-binding protein G(i) subunit alpha [K04630]
- GNAS (127548965): guanine nucleotide-binding protein G(s) subunit alpha [K04632]
- 127541331: guanine nucleotide-binding protein G(q) subunit alpha [K04634]
- CACNA1C (127564847): voltage-dependent L-type calcium channel subunit alpha-1C [K04850]
- CACNA1D (127550201): voltage-dependent L-type calcium channel subunit alpha-1D [K04851]
- CACNA1F (127543177): LOW QUALITY PROTEIN: voltage-dependent L-type calcium channel subunit alpha-1F [K04853]
- CACNA1S (127562742): voltage-dependent L-type calcium channel subunit alpha-1S isoform X1 [K04857]
- CACNA2D1 (127538102): voltage-dependent calcium channel alpha-2/delta-1 [K04858]
- CACNA2D2 (127554393): voltage-dependent calcium channel alpha-2/delta-2 [K04859]
- CACNA2D3 (127550253): voltage-dependent calcium channel alpha-2/delta-3 [K04860]
- CACNA2D4 (127538669): voltage-dependent calcium channel alpha-2/delta-4 [K04861]
- CACNB1 (127560227): voltage-dependent calcium channel beta-1 [K04862]
- CACNB2 (127564291): voltage-dependent calcium channel beta-2 [K04863]
- CACNB4 (127554658): voltage-dependent calcium channel beta-4 [K04865]
- CACNG1 (127560575): voltage-dependent calcium channel gamma-1 [K04866]
- CACNG2 (127538132): voltage-dependent calcium channel gamma-2 [K04867]
- CACNG3 (127541991): voltage-dependent calcium channel gamma-3 [K04868]
- CACNG4 (127560573): voltage-dependent calcium channel gamma-4 [K04869]
- CACNG6 (127556517): voltage-dependent calcium channel gamma-6 [K04871]
- CACNG7 (127556521): voltage-dependent calcium channel gamma-7 [K04872]
- CACNG8 (127556519): voltage-dependent calcium channel gamma-8 [K04873]
- ITPR1 (127551451): inositol 1,4,5-trisphosphate receptor type 1 isoform X1 [K04958]
- ITPR2 (127539174): inositol 1,4,5-trisphosphate receptor type 2 [K04959]
- ITPR3 (127561144): inositol 1,4,5-trisphosphate receptor type 3 isoform X1 [K04960]
- RYR1 (127556159): ryanodine receptor 1 [K04961]
- RYR2 (127561282): ryanodine receptor 2 [K04962]
- RYR3 (127546628): ryanodine receptor 3 [K04963]
- TRPM2 (127562457): transient receptor potential cation channel subfamily M member 2 isoform X1 [K04977; EC 3.6.1.13]
- KCNJ2 (127560536): potassium inwardly-rectifying channel subfamily J member 2 [K04996]
- KCNJ3 (127554650): G protein-activated inward rectifier potassium channel 1 isoform X1 [K04997]
- KCNJ5 (127554813): G protein-activated inward rectifier potassium channel 4 isoform X1 [K04999]
- KCNJ6 (127553837): G protein-activated inward rectifier potassium channel 2 [K05000]
- KCNJ9 (127559708): G protein-activated inward rectifier potassium channel 3 [K05002]
- 127563301: potassium inwardly-rectifying channel subfamily J member 12/18 [K05005]
- KCNJ14 (127556531): potassium inwardly-rectifying channel subfamily J member 14 [K05007]
- 127540814: actin-3 isoform X1 [K05692]
- 127542395: actin, cytoplasmic 1-like [K05692]
- 127547611: actin, cytoskeletal 4-like [K05692]
- 127551984: actin, cytoplasmic type 5 [K05692]
- ACTG1 (127560651): actin, cytoplasmic 2 [K05692]
- ACTB (127563434): actin, cytoplasmic 1 isoform X1 [K05692]
- SRC (127550415): proto-oncogene tyrosine-protein kinase Src isoform X1 [K05704; EC 2.7.10.2]
- PLCB3 (127539641): 1-phosphatidylinositol 4,5-bisphosphate phosphodiesterase beta-3 isoform X1 [K05858; EC 3.1.4.11]
- PLCB4 (127548499): 1-phosphatidylinositol 4,5-bisphosphate phosphodiesterase beta-4 isoform X1 [K05858; EC 3.1.4.11]
- PLCB1 (127548500): 1-phosphatidylinositol 4,5-bisphosphate phosphodiesterase beta-1 isoform X1 [K05858; EC 3.1.4.11]
- PLCB2 (127549225): 1-phosphatidylinositol 4,5-bisphosphate phosphodiesterase beta-2 isoform X1 [K05858; EC 3.1.4.11]
- CAMK4 (127560098): calcium/calmodulin-dependent protein kinase type IV [K05869; EC 2.7.11.17]
- PPP3R1 (127548157): calcineurin subunit B type 1 isoform X1 [K06268]
- PPP1CA (127541293): serine/threonine-protein phosphatase PP1 catalytic subunit [K06269; EC 3.1.3.16]
- PPP1CC (127545469): serine/threonine-protein phosphatase PP1 catalytic subunit [K06269; EC 3.1.3.16]
- PPP1CB (127548703): serine/threonine-protein phosphatase PP1 catalytic subunit [K06269; EC 3.1.3.16]
- PPP1R12A (127564078): protein phosphatase 1 regulatory subunit 12A [K06270]
- CDKN1A (127561515): cyclin-dependent kinase inhibitor 1 [K06625]
- PRKAA1 (127556825): 5'-AMP-activated protein kinase catalytic subunit alpha-1 [K07198; EC 2.7.11.31]
- PRKAA2 (127563258): 5'-AMP-activated protein kinase catalytic subunit alpha-2 [K07198; EC 2.7.11.31]
- PRKAB1 (127545541): 5'-AMP-activated protein kinase, regulatory beta subunit [K07199]
- PRKAB2 (127559188): 5'-AMP-activated protein kinase, regulatory beta subunit [K07199]
- PRKAG1 (127538054): 5'-AMP-activated protein kinase, regulatory gamma subunit [K07200]
- PRKAG3 (127553096): 5'-AMP-activated protein kinase, regulatory gamma subunit [K07200]
- PRKAG2 (127564149): 5'-AMP-activated protein kinase, regulatory gamma subunit [K07200]
- CAMKK2 (127545450): calcium/calmodulin-dependent protein kinase kinase 2 isoform X1 [K07359; EC 2.7.11.17]
- 127537819: GTPase NRas-like [K07827]
- 127537860: GTPase NRas-like [K07827]
- 127538037: ras-like protein [K07827]
- 127538119: ras-like protein [K07827]
- 127538128: LOW QUALITY PROTEIN: ras-like protein [K07827]
- 127538787: ras-like protein [K07827]
- 127538953: ras-like protein [K07827]
- 127539191: ras-like protein [K07827]
- 127539349: GTPase NRas-like [K07827]
- 127539435: ras-like protein [K07827]
- 127539441: ras protein let-60-like [K07827]
- 127541495: ras-like protein [K07827]
- 127564364: ras-like protein [K07827]
- 127564665: ras-like protein [K07827]
- KRAS (127564806): GTPase KRas isoform X1 [K07827]
- 127564858: GTPase KRas-like [K07827]
- 127564890: ras-like protein [K07827]
- 127564892: GTPase NRas-like [K07827]
- 127538788: GTPase NRas-like [K07828]
- 127538790: GTPase NRas-like [K07828]
- 127538791: GTPase NRas-like [K07828]
- 127538792: GTPase NRas-like [K07828]
- 127538794: GTPase NRas-like [K07828]
- 127541494: ras-like protein [K07828]
- NRAS (127559280): GTPase NRas [K07828]
- ADCY1 (127544134): adenylate cyclase 1 [K08041; EC 4.6.1.1]
- ADCY2 (127543614): adenylate cyclase 2 [K08042; EC 4.6.1.1]
- ADCY3 (127548786): adenylate cyclase 3 [K08043; EC 4.6.1.1]
- ADCY4 (127551100): adenylate cyclase 4 [K08044; EC 4.6.1.1]
- ADCY5 (127554148): adenylate cyclase 5 [K08045; EC 4.6.1.1]
- ADCY6 (127564773): adenylate cyclase 6 [K08046; EC 4.6.1.1]
- ADCY7 (127550695): adenylate cyclase 7 [K08047; EC 4.6.1.1]
- ADCY8 (127544457): adenylate cyclase 8 [K08048; EC 4.6.1.1]
- ADCY9 (127542142): adenylate cyclase 9 [K08049; EC 4.6.1.1]
- EEF2K (127564557): eukaryotic elongation factor 2 kinase isoform X1 [K08292; EC 2.7.11.20]
- CAMK1D (127537984): calcium/calmodulin-dependent protein kinase type 1D [K08794; EC 2.7.11.17]
- CAMK1 (127551738): calcium/calmodulin-dependent protein kinase type 1 isoform X1 [K08794; EC 2.7.11.17]
- CAMK1G (127562602): calcium/calmodulin-dependent protein kinase type 1G isoform X1 [K08794; EC 2.7.11.17]
- PTGS2 (127562792): prostaglandin-endoperoxide synthase 2 [K11987; EC 1.14.99.1]
- GUCY1B1 (127541757): guanylate cyclase soluble subunit beta-1 [K12319; EC 4.6.1.2]
- NPR1 (127559885): atrial natriuretic peptide receptor 1 [K12323; EC 4.6.1.2]
- NPR2 (127540311): atrial natriuretic peptide receptor 2 isoform X1 [K12324; EC 4.6.1.2]
- PPP1R12B (127562713): protein phosphatase 1 regulatory subunit 12B [K12329]
- NPPA (127558173): natriuretic peptide A [K12334]
- MYL6B (127538333): myosin light chain 6B [K12751]
- MYL6 (127538334): myosin light polypeptide 6 isoform X1 [K12751]
- MYL9 (127550375): myosin regulatory light polypeptide 9 [K12755]
- NOS3 (127564122): nitric-oxide synthase, endothelial [K13242; EC 1.14.13.39]
- PLA2G4B (127546633): cytosolic phospholipase A2 [K16342; EC 3.1.1.4]
- PLA2G4D (127546635): cytosolic phospholipase A2 [K16342; EC 3.1.1.4]
- PLA2G4E (127549274): cytosolic phospholipase A2 [K16342; EC 3.1.1.4]
- PLA2G4F (127549276): cytosolic phospholipase A2 [K16342; EC 3.1.1.4]
- PLA2G4C (127556606): cytosolic phospholipase A2 [K16342; EC 3.1.1.4]
- PLA2G4A (127562791): cytosolic phospholipase A2 [K16342; EC 3.1.1.4]
- NFATC2 (127548924): nuclear factor of activated T-cells, cytoplasmic 2 isoform X1 [K17332]
- NFATC3 (127547866): nuclear factor of activated T-cells, cytoplasmic 3 isoform X1 [K17333]
- NFATC4 (127551102): nuclear factor of activated T-cells, cytoplasmic 4 [K17334]
- ROCK2 (127548167): rho-associated protein kinase 2 isoform X1 [K17388; EC 2.7.11.39]
- PPP1R12C (127557655): protein phosphatase 1 regulatory subunit 12C [K17457]
- RCAN1 (127553860): calcipressin-1 isoform X1 [K17901]
- RGS2 (127562777): regulator of G-protein signaling 2 [K18154]
- PRKCB (127541963): protein kinase C beta type isoform X1 [K19662; EC 2.7.11.13]
- PRKCG (127556522): protein kinase C gamma type [K19663; EC 2.7.11.13]
- PIK3CG (127538848): phosphatidylinositol 4,5-bisphosphate 3-kinase catalytic subunit gamma isoform isoform X1 [K21289; EC 2.7.1.153]
- PIK3R5 (127560797): phosphoinositide 3-kinase regulatory subunit 5 isoform X1 [K21290]

This pathway is Oxytocin signaling pathway - Antechinus flavipes (yellow-footed antechinus).
KEGG pathway afz04921
Class: Organismal Systems > Endocrine system

Oxytocin (OT) is a nonapeptide synthesized by the magno-cellular neurons located in the supraoptic (SON) and paraventricular (PVN) nuclei of the hypothalamus. It exerts a wide variety of central and peripheral effects. However, its best-known and most well-established roles are stimulation of uterine contractions during parturition and milk release during lactation. Oxytocin also influences cardiovascular regulation and various social behaviors. The actions of OT are all mediated by one type of OT receptor (OTR). This is a transmembrane receptor belonging to the G-protein-coupled receptor superfamily. The main signaling pathway is the Gq/PLC/Ins3 pathway, but the MAPK and the RhoA/Rho kinase pathways are also activated, contributing to increased prostaglandin production and direct contractile effect on myometrial cells. In the cardiovascular system, OTR is associated with the ANP-cGMP and NO-cGMP pathways, which reduce the force and rate of contraction and increase vasodilatation.
